Organism: Acidaminococcus fermentans DSM 20731. Proteins placed by automatic annotation (unreviewed entries).

Sub-pathway: D-glyceraldehyde 3-phosphate and glycerone phosphate from D-tagatose 6-phosphate
Step 1 of 2: tagatose-6-phosphate kinase (EC 2.7.1.144). Genes: Acfer_1034 (D2RK02)
  D-tagatofuranose 6-phosphate + ATP = D-tagatofuranose 1,6-bisphosphate + ADP + H(+) [RHEA:12420]

Pathway: D-tagatose 6-phosphate degradation (carbohydrate metabolism) in Acidaminococcus fermentans DSM 20731.
